Pathway: Ribosome - Serratia marcescens WW4
KEGG pathway smw03010
Organism: Serratia marcescens WW4 (Prokaryotes > Bacteria > Enterobacteria > Serratia)
Derived from the reference map by orthology, which does not show that the pathway is active here.
Class: Genetic Information Processing > Translation

[Genes]
  SMWW4_v1r010: 16S ribosomal RNA [K01977]
  SMWW4_v1r040: 16S ribosomal RNA [K01977]
  SMWW4_v1r070: 16S ribosomal RNA [K01977]
  SMWW4_v1r120: 16S ribosomal RNA [K01977]
  SMWW4_v1r160: 16S ribosomal RNA [K01977]
  SMWW4_v1r190: 16S ribosomal RNA [K01977]
  SMWW4_v1r220: 16S ribosomal RNA [K01977]
  SMWW4_v1r020: 23S ribosomal RNA [K01980]
  SMWW4_v1r050: 23S ribosomal RNA [K01980]
  SMWW4_v1r080: 23S ribosomal RNA [K01980]
  SMWW4_v1r110: 23S ribosomal RNA [K01980]
  SMWW4_v1r150: 23S ribosomal RNA [K01980]
  SMWW4_v1r180: 23S ribosomal RNA [K01980]
  SMWW4_v1r210: 23S ribosomal RNA [K01980]
  SMWW4_v1r030: 5S ribosomal RNA [K01985]
  SMWW4_v1r060: 5S ribosomal RNA [K01985]
  SMWW4_v1r090: 5S ribosomal RNA [K01985]
  SMWW4_v1r100: 5S ribosomal RNA [K01985]
  SMWW4_v1r130: 5S ribosomal RNA [K01985]
  SMWW4_v1r140: 5S ribosomal RNA [K01985]
  SMWW4_v1r170: 5S ribosomal RNA [K01985]
  SMWW4_v1r200: 5S ribosomal RNA [K01985]
  rpsA (SMWW4_v1c16920): 30S ribosomal subunit protein S1 [K02945]
  rpsB (SMWW4_v1c39090): 30S ribosomal subunit protein S2 [K02967]
  rpsC (SMWW4_v1c44970): 30S ribosomal subunit protein S3 [K02982]
  rpsD (SMWW4_v1c44840): 30S ribosomal subunit protein S4 [K02986]
  rpsE (SMWW4_v1c44880): 30S ribosomal subunit protein S5 [K02988]
  rpsF (SMWW4_v1c03890): 30S ribosomal subunit protein S6 [K02990]
  rpsG (SMWW4_v1c45090): 30S ribosomal subunit protein S7 [K02992]
  rpsH (SMWW4_v1c44900): 30S ribosomal subunit protein S8 [K02994]
  rpsI (SMWW4_v1c43110): 30S ribosomal subunit protein S9 [K02996]
  rpsJ (SMWW4_v1c45040): 30S ribosomal subunit protein S10 [K02946]
  rpsL (SMWW4_v1c45100): 30S ribosomal subunit protein S12 [K02950]
  rpsM (SMWW4_v1c44850): 30S ribosomal subunit protein S13 [K02952]
  rpsO (SMWW4_v1c04340): 30S ribosomal subunit protein S15 [K02956]
  rpsP (SMWW4_v1c08360): 30S ribosomal subunit protein S16 [K02959]
  rpsQ (SMWW4_v1c44940): 30S ribosomal subunit protein S17 [K02961]
  rpsR (SMWW4_v1c03900): 30S ribosomal subunit protein S18 [K02963]
  rpsS (SMWW4_v1c44990): 30S ribosomal subunit protein S19 [K02965]
  rplA (SMWW4_v1c02770): 50S ribosomal subunit protein L1 [K02863]
  rplB (SMWW4_v1c45000): 50S ribosomal subunit protein L2 [K02886]
  rplC (SMWW4_v1c45030): 50S ribosomal subunit protein L3 [K02906]
  rplD (SMWW4_v1c45020): 50S ribosomal subunit protein L4 [K02926]
  rplE (SMWW4_v1c44910): 50S ribosomal subunit protein L5 [K02931]
  rplF (SMWW4_v1c44890): 50S ribosomal subunit protein L6 [K02933]
  rplI (SMWW4_v1c03910): 50S ribosomal subunit protein L9 [K02939]
  rplJ (SMWW4_v1c02780): 50S ribosomal subunit protein L10 [K02864]
  rplK (SMWW4_v1c02760): 50S ribosomal subunit protein L11 [K02867]
  rplM (SMWW4_v1c43120): 50S ribosomal subunit protein L13 [K02871]
  rplN (SMWW4_v1c44930): 50S ribosomal subunit protein L14 [K02874]
  rplO (SMWW4_v1c44870): 50S ribosomal subunit protein L15 [K02876]
  rplP (SMWW4_v1c44960): 50S ribosomal subunit protein L16 [K02878]
  rplQ (SMWW4_v1c44820): 50S ribosomal subunit protein L17 [K02879]
  rplS (SMWW4_v1c08390): 50S ribosomal subunit protein L19 [K02884]
  rplT (SMWW4_v1c21740): 50S ribosomal subunit protein L20 [K02887]
  rplU (SMWW4_v1c04150): 50S ribosomal subunit protein L21 [K02888]
  rplV (SMWW4_v1c44980): 50S ribosomal subunit protein L22 [K02890]
  rplW (SMWW4_v1c45010): 50S ribosomal subunit protein L23 [K02892]
  rplX (SMWW4_v1c44920): 50S ribosomal subunit protein L24 [K02895]
  rplY (SMWW4_v1c33510): 50S ribosomal subunit protein L25 [K02897]
  rpmA (SMWW4_v1c04160): 50S ribosomal subunit protein L27 [K02899]
  rpmB (SMWW4_v1c47730): 50S ribosomal subunit protein L28 [K02902]
  rpmC (SMWW4_v1c44950): 50S ribosomal subunit protein L29 [K02904]
  rpmE2 (SMWW4_v1c10640): 50S ribosomal subunit protein L31 type [K02909]
  rpmE (SMWW4_v1c47190): 50S ribosomal subunit protein L31 [K02909]
  rpmF (SMWW4_v1c18610): 50S ribosomal subunit protein L32 [K02911]
  rpmG (SMWW4_v1c47720): 50S ribosomal subunit protein L33 [K02913]
  rpmI (SMWW4_v1c21730): 50S ribosomal subunit protein L35 [K02916]
  rpmJ (SMWW4_v1c10630): 50S ribosomal subunit protein L36 [K02919]
